A KEGG organism pathway
Organism: Candidatus Nitrosymbiomonas proteolyticus (Prokaryotes > Bacteria > Armatimonadota > Nitrosymbiomonas)
Projected from a reference pathway through KEGG orthologs, so not all of it need apply to this organism.

## Reaction sequence 1
Step 1: D-Glucose 1-phosphate => dTDP-glucose. dTTP + D-Glucose 1-phosphate <=> Diphosphate + dTDP-glucose (R02328, EC 2.7.7.24). Catalysed by glucose-1-phosphate thymidylyltransferase: NPRO_05660, NPRO_09980.
Step 2: dTDP-glucose => dTDP-4-oxo-6-deoxy-D-glucose. dTDP-glucose <=> dTDP-4-oxo-6-deoxy-D-glucose + H2O (R06513, EC 4.2.1.46). Catalysed by dTDP-glucose 4,6-dehydratase: NPRO_04790, NPRO_09970.
Step 3: dTDP-4-oxo-6-deoxy-D-glucose <=> dTDP-4-dehydro-beta-L-rhamnose (R06514, EC 5.1.3.13). Catalysed by dTDP-4-dehydrorhamnose 3,5-epimerase: NPRO_09960.
Step 4: dTDP-4-dehydro-beta-L-rhamnose => dTDP-L-rhamnose. dTDP-L-rhamnose + NADP+ <=> dTDP-4-dehydro-beta-L-rhamnose + NADPH + H+ (R02777, EC 1.1.1.133). Catalysed by dTDP-4-dehydrorhamnose reductase: NPRO_16520.

## Reaction sequence 2
Step 1: UDP-N-acetyl-alpha-D-glucosamine <=> UDP-N-acetyl-D-mannosamine (R00420, EC 5.1.3.14). Catalysed by UDP-N-acetylglucosamine 2-epimerase (non-hydrolysing): NPRO_01490.
Step 2: UDP-N-acetyl-D-mannosamine => UDP-N-acetyl-D-mannosaminouronate. UDP-N-acetyl-D-mannosamine + 2 NAD+ + H2O <=> UDP-N-acetyl-D-mannosaminouronate + 2 NADH + 2 H+ (R03317, EC 1.1.1.336). Catalysed by UDP-N-acetyl-D-mannosaminuronic acid dehydrogenase: NPRO_08880, NPRO_20290.

## Further reactions
  UDP-glucose => UDP-glucuronate. UDP-glucose + H2O + 2 NAD+ <=> UDP-glucuronate + 2 NADH + 2 H+ (R00286, EC 1.1.1.22). Catalysed by UDPglucose 6-dehydrogenase: NPRO_09990.
  UDP-N-acetyl-alpha-D-glucosamine => UDP-N-acetyl-2-amino-2-deoxy-D-glucuronate. UDP-N-acetyl-alpha-D-glucosamine + 2 NAD+ + H2O <=> UDP-N-acetyl-2-amino-2-deoxy-D-glucuronate + 2 NADH + 2 H+ (R00421, EC 1.1.1.136). Catalysed by UDP-N-acetyl-D-glucosamine dehydrogenase: NPRO_05110.
  GDP-4-dehydro-6-deoxy-D-mannose => GDP-L-fucose. GDP-L-fucose + NADP+ <=> GDP-4-dehydro-6-deoxy-D-mannose + NADPH + H+ (R05692, EC 1.1.1.271). Catalysed by GDP-L-fucose synthase: NPRO_08870.
  D-Mannose 1-phosphate <=> GDP-mannose. GTP + D-Mannose 1-phosphate <=> Diphosphate + GDP-mannose (R00885, EC 2.7.7.13). Catalysed by mannose-1-phosphate guanylyltransferase: NPRO_09930.
  N-Acetyl-alpha-D-glucosamine 1-phosphate => UDP-N-acetyl-alpha-D-glucosamine. UTP + N-Acetyl-alpha-D-glucosamine 1-phosphate <=> Diphosphate + UDP-N-acetyl-alpha-D-glucosamine (R00416, EC 2.7.7.23). Catalysed by bifunctional UDP-N-acetylglucosamine pyrophosphorylase / glucosamine-1-phosphate N-acetyltransferase: NPRO_20570.

## Other genes on the map
  NPRO_09920: UDP-galactose 4-epimerase [K01784; EC 5.1.3.2]
  NPRO_11350: LPS biosynthesis protein WbpP [K01784; EC 5.1.3.2]
  NPRO_14750: phosphomannomutase CpsG [K01840; EC 5.4.2.8]

## Compounds on the reference map, across all species
UDP-glucose; UDP-N-acetyl-alpha-D-glucosamine; UDP-alpha-D-galactose; D-Fructose 6-phosphate; GDP-mannose; D-Glucose 1-phosphate; CMP-N-acetylneuraminate; UDP-glucuronate; UDP-N-acetyl-D-galactosamine; N-Acetylneuraminate; D-Mannose 6-phosphate; GDP-L-fucose; CDP-glucose; UDP-D-galacturonate; D-Mannose 1-phosphate; N-Acetyl-D-mannosamine; dTDP-4-dehydro-beta-L-rhamnose; dTDP-glucose; UDP-N-acetyl-D-mannosamine; CDP-4-dehydro-6-deoxy-D-glucose; GDP-4-dehydro-6-deoxy-D-mannose; CDP-abequose; UDP-L-iduronate; GDP-6-deoxy-D-talose; GDP-6-deoxy-D-mannose; dTDP-6-deoxy-beta-L-talose; dTDP-L-rhamnose; CDP-3,6-dideoxy-D-glucose; CDP-3,6-dideoxy-D-mannose; UDP-alpha-D-galactofuranose; dTDP-4-amino-4,6-dideoxy-D-glucose; CDP-4-dehydro-3,6-dideoxy-D-glucose; dTDP-4-amino-4,6-dideoxy-D-galactose; N-Acetyl-alpha-D-glucosamine 1-phosphate; UDP-N-acetyl-2-amino-2-deoxy-D-glucuronate; UDP-2-acetamido-4-dehydro-2,6-dideoxyglucose; UDP-2-acetamido-4-amino-2,4,6-trideoxy-alpha-D-glucose; dTDP-4-acetamido-4,6-dideoxy-D-glucose; UDP-N-acetyl-D-mannosaminouronate; dTDP-D-fucose; dTDP-4-oxo-6-deoxy-D-glucose; dTDP-3-oxo-6-deoxy-D-glucose; dTDP-3-amino-3,6-dideoxy-D-glucose; UDP-N-acetyl-D-galactosaminuronic acid; CDP-4-dehydro-3,6-dideoxy-D-glucose epimer; CDP-ascarylose; UDP-2,3-diacetamido-2,3-dideoxy-alpha-D-glucuronate; UDP-2,3-diacetamido-2,3-dideoxy-alpha-D-mannuronate; UDP-2-acetamido-2,6-dideoxy-beta-L-arabino-hexos-4-ulose; dTDP-3-amino-3,6-dideoxy-alpha-D-galactopyranose; dTDP-3-dehydro-6-deoxy-alpha-D-galactopyranose; UDP-4-amino-4,6-dideoxy-N-acetyl-beta-L-altrosamine; UDP-2,4-bis(acetamido)-2,4,6-trideoxy-beta-L-altropyranose; 2,4-Bis(acetamido)-2,4,6-trideoxy-beta-L-altropyranose; Pseudaminic acid; CMP-pseudaminic acid; dTDP-3-acetamido-3,6-dideoxy-alpha-D-galactopyranose; UDP-2-acetamido-3-amino-2,3-dideoxy-alpha-D-glucuronate; UDP-2-acetamido-2-deoxy-alpha-D-ribo-hex-3-uluronate; dTDP-4-acetamido-4,6-dideoxy-alpha-D-galactose; GDP-4-dehydro-3,6-dideoxy-alpha-D-mannose; GDP-beta-L-colitose; GDP-4-amino-4,6-dideoxy-alpha-D-mannose; GDP-4-acetamido-4,6-dideoxy-alpha-D-mannose; dTDP-alpha-D-fucofuranose; UDP-2-acetamido-2,6-dideoxy-beta-L-talose; UDP-2-acetamido-2,6-dideoxy-beta-L-lyxo-4-hexulose; UDP-N-acetyl-beta-L-fucosamine; UDP-2-acetamido-2-deoxy-alpha-D-galacturonamide; UDP-2,3-dideoxy-2-acetamido-3-acetamidino-alpha-D-mannuronic acid; UDP-2-acetamido-4-(D-alanylamino)-2,4,6-trideoxy-alpha-D-glucopyranose; UDP-2-acetamido-4-(D-alanylamino)-2,4,6-trideoxy-alpha-D-mannopyranose; 2-Acetamido-4-(D-alanylamino)-2,4,6-trideoxy-D-mannopyranose; 5-N-Acetyl-7-N-(D-alanyl)-legionaminic acid; CMP-5-N-acetyl-7-N-(D-alanyl)-legionaminic acid; UDP-2,4-diacetamido-2,4,6-trideoxy-beta-L-idose; UDP-2,4-diacetamido-2,4,6-trideoxy-beta-L-gulose; 2,4-Diacetamido-2,4,6-trideoxy-beta-L-gulose; 5,7-Diacetamido-3,5,7,9-tetradeoxy-L-glycero-D-galacto-non-2-ulosonic acid; CMP-5,7-diacetamido-3,5,7,9-tetradeoxy-L-glycero-D-galacto-non-2-ulosonic acid; dTDP-3-acetamido-3,6-dideoxy-alpha-D-glucose; UDP-2-acetamido-2,6-dideoxy-beta-L-mannose; UDP-2-acetamido-2,6-dideoxy-beta-L-glucose; UDP-2-acetamido-2,6-dideoxy-alpha-D-galactose; UDP-2-acetamido-2,6-dideoxy-alpha-D-glucose; UDP-2,6-dideoxy-2-acetamidino-beta-L-galactose; UDP-4-amino-4,6-dideoxy-N-acetyl-beta-L-idosamine; GDP-N-formyl-alpha-D-perosamine; UDP-2-acetamido-4-amino-2,4,6-trideoxy-D-galactose; UDP-2-acetamido-2-deoxy-L-altruronic acid

This pathway is O-Antigen nucleotide sugar biosynthesis - Candidatus Nitrosymbiomonas proteolyticus.
KEGG pathway npy00541
Class: Metabolism > Glycan biosynthesis and metabolism

The O-antigen is a repetitive glycan polymer with a repeat unit of two to six sugar residues, and comprises the outermost and immunogenic domain of the lipopolysaccharide (map00540). Most of the sugar residues are derived from nucleotide sugars and the genes for their biosynthesis seem to be well conserved among Gram-negative bacterial species. They include UDP-sugars synthesized from Glc-1P via UDP-Glc or from GlcNAc-1P via UDP-GlcNAc, GDP-sugars synthesized from Fru-6P via GDP-Man, and dTDP-sugars and CDP-sugars synthesized from Glc-1P via dTDP-Glc and CDP-Glc, respectively. CMP-sugars are also synthesized from UDP-GlcNAc. The O-antigen nucleotide sugar biosynthesis genes often form gene clusters with glycosyltransferase genes and other processing genes such as for translocation and polymerization.

## Modules complete in this genome
  dTDP-L-Rha biosynthesis, Glc-1P => dTDP-L-Rha (M00793)
  UDP-ManNAcA biosynthesis, UDP-GlcNAc => UDP-ManNAcA (M01014)

## Related pathways
  Amino sugar and nucleotide sugar metabolism
